Glycerophospholipid metabolism in Marinifilum breve

Class: Membrane lipid metabolism. Proteins placed by automatic annotation (unreviewed entries).

Member: glycerol-3-phosphate dehydrogenase [NAD(P)(+)] (EC 1.1.1.94); glycerol-3-phosphate dehydrogenase (NAD(+)) (EC 1.1.1.8). Genes: gpsA (DF185_12860, A0A2V4A081)
  sn-glycerol 3-phosphate + NAD(+) = dihydroxyacetone phosphate + NADH + H(+) [RHEA:11092]
  sn-glycerol 3-phosphate + NADP(+) = dihydroxyacetone phosphate + NADPH + H(+) [RHEA:11096]
